Fructose and mannose metabolism - Cellulomonas fengjieae
KEGG pathway cfen00051
Organism: Cellulomonas fengjieae (Prokaryotes > Bacteria > Actinomycetota > Cellulomonas)
Projected from a reference pathway through KEGG orthologs, so not all of it need apply to this organism.
Class: Metabolism > Carbohydrate metabolism

## GDP-Man biosynthesis, Fru-6P => GDP-Man (module M01000, complete in this genome)
1. D-Fructose 6-phosphate <=> D-Mannose 6-phosphate. D-Mannose 6-phosphate <=> D-Fructose 6-phosphate (R00772, EC 5.3.1.8). Catalysed by mannose-6-phosphate isomerase: manA (KG102_11870).
2. D-Mannose 6-phosphate <=> D-Mannose 1-phosphate (R01818, EC 5.4.2.8). Catalysed by phosphomannomutase: KG102_03745, KG102_11825.
3. D-Mannose 1-phosphate => GDP-mannose. GTP + D-Mannose 1-phosphate <=> Diphosphate + GDP-mannose (R00885, EC 2.7.7.13). Catalysed by mannose-1-phosphate guanylyltransferase: KG102_03670.

## Further reactions
  GDP-mannose => GDP-4-dehydro-6-deoxy-D-mannose. GDP-mannose <=> GDP-4-dehydro-6-deoxy-D-mannose + H2O (R00888, EC 4.2.1.47). Catalysed by GDPmannose 4,6-dehydratase: KG102_11970, KG102_11975.
  D-Fructose => D-Fructose 6-phosphate. ATP + D-Fructose <=> ADP + D-Fructose 6-phosphate (R00760, EC 2.7.1.4). Catalysed by fructokinase: KG102_03375, KG102_03885.
  D-Fructose 6-phosphate => D-Fructose 1,6-bisphosphate. ATP + D-Fructose 6-phosphate <=> ADP + D-Fructose 1,6-bisphosphate (R00756, EC 2.7.1.11). Catalysed by ATP-dependent phosphofructokinase / diphosphate-dependent phosphofructokinase: KG102_08405.
  D-Fructose 6-phosphate <=> D-Fructose 1,6-bisphosphate. Diphosphate + D-Fructose 6-phosphate <=> Orthophosphate + D-Fructose 1,6-bisphosphate (R00764, EC 2.7.1.90). Catalysed by diphosphate-dependent phosphofructokinase: KG102_10265; ATP-dependent phosphofructokinase / diphosphate-dependent phosphofructokinase: KG102_08405.
  D-Fructose 1,6-bisphosphate <=> D-Glyceraldehyde 3-phosphate. D-Fructose 1,6-bisphosphate <=> Glycerone phosphate + D-Glyceraldehyde 3-phosphate (R01068, EC 4.1.2.13). Catalysed by fructose-bisphosphate aldolase, class II: KG102_00795, fbaA (KG102_14960).
  D-Glyceraldehyde 3-phosphate <=> Glycerone phosphate (R01015, EC 5.3.1.1). Catalysed by triosephosphate isomerase (TIM): tpiA (KG102_08505).
  D-Fructose 1-phosphate <=> Glycerone phosphate + D-Glyceraldehyde (R02568, EC 4.1.2.13). Catalysed by fructose-bisphosphate aldolase, class II: KG102_00795, fbaA.
  1,4-beta-D-Mannan => D-Mannose. 1,4-beta-D-Mannan + (n-1) H2O <=> n D-Mannose (R01332, EC 3.2.1.78). Catalysed by mannan endo-1,4-beta-mannosidase: KG102_14195.
  L-Rhamnose <=> L-Rhamnulose (R02437, EC 5.3.1.14). Catalysed by L-rhamnose isomerase / sugar isomerase: rhaI (KG102_15205).
  L-Rhamnulose => L-Rhamnulose 1-phosphate. ATP + L-Rhamnulose <=> ADP + L-Rhamnulose 1-phosphate (R03014, EC 2.7.1.5). Catalysed by rhamnulokinase: KG102_15195.
  alpha-D-Glucose <=> D-Fructose (R00878, EC 5.3.1.5). Catalysed by xylose isomerase: xylA (KG102_01825).
  D-Sorbitol => alpha-D-Glucose. D-Sorbitol + Oxygen <=> alpha-D-Glucose + Hydrogen peroxide (R11620, EC 1.1.3.41). Catalysed by alditol oxidase: KG102_03255.
  D-Allose 6-phosphate <=> D-Allulose 6-phosphate (R09030, EC 5.3.1.6). Catalysed by ribose 5-phosphate isomerase B: KG102_05920.
  L-Fucono-1,5-lactone => L-Fuconate. L-Fucono-1,5-lactone + H2O <=> L-Fuconate (R10689, EC 3.1.1.120). Catalysed by L-fucono-1,5-lactonase: KG102_15105.
  Mannitol <=> D-Fructose. Mannitol + NAD+ <=> D-Fructose + NADH + H+ (R00868, EC 1.1.1.67). Catalysed by mannitol 2-dehydrogenase: KG102_08320.
  D-Mannitol 1-phosphate <=> Mannitol. D-Mannitol 1-phosphate + H2O <=> Mannitol + Orthophosphate (R02167, EC 3.1.3.22). Catalysed by mannitol-1-/sugar-/sorbitol-6-phosphatase: KG102_18505.

## Modules complete in this genome
  GDP-Man biosynthesis, Fru-6P => GDP-Man (M01000)
